Thhalv10021334m.g targets
Eutrema salsugineum, PlantRegMap

Method: promoter motif matches that lie in conserved elements or pass the FunTFBS conservation filter

Targets with a functional binding site (FunTFBS) (9):
Thhalv10014181m.g, Thhalv10005120m.g, Thhalv10003775m.g, Thhalv10024663m.g, Thhalv10021317m.g, Thhalv10020810m.g, Thhalv10021499m.g, Thhalv10006371m.g, Thhalv10011014m.g

Targets with a motif in a conserved element (38):
Thhalv10027107m.g Thhalv10011350m.g Thhalv10018027m.g Thhalv10018493m.g Thhalv10013104m.g Thhalv10008856m.g Thhalv10014914m.g Thhalv10007460m.g Thhalv10018596m.g Thhalv10019529m.g Thhalv10028623m.g Thhalv10021903m.g Thhalv10023756m.g Thhalv10005049m.g Thhalv10025542m.g Thhalv10022301m.g Thhalv10001365m.g Thhalv10008770m.g Thhalv10002018m.g Thhalv10014545m.g Thhalv10016738m.g Thhalv10027874m.g Thhalv10004583m.g Thhalv10025750m.g Thhalv10008254m.g
Thhalv10013570m.g Thhalv10010481m.g Thhalv10010758m.g Thhalv10001506m.g Thhalv10014464m.g Thhalv10018417m.g Thhalv10020538m.g Thhalv10021350m.g Thhalv10022864m.g Thhalv10013914m.g Thhalv10017248m.g Thhalv10025270m.g Thhalv10012528m.g
